Organism: Sideroxyarcus emersonii MIZ01, genome GCF_021654335.1 (Betaproteobacteria); 9 of 9 orthologous groups of one pathway present.

- LpxA, Acyl-[acyl carrier protein]--UDP-N-acetylglucosamine O-acyltransferase (COG1043; EC 2.3.1.129): L6418_RS06995 (WP_237246207.1, 263 aa)
- LpxC, UDP-3-O-acyl-N-acetylglucosamine deacetylase (COG0774; EC 3.5.1.108): L6418_RS12150 (WP_237247187.1, 303 aa)
- LpxD, UDP-3-O-[3-hydroxymyristoyl] glucosamine N-acyltransferase (COG1044; EC 2.3.1.191): L6418_RS07005 (WP_237246209.1, 347 aa)
- LpxB, Lipid A disaccharide synthetase (COG0763; EC 2.4.1.182): L6418_RS06990 (WP_237246206.1, 383 aa)
- LpxK, Tetraacyldisaccharide-1-P 4'-kinase (Lipid A 4'-kinase) (COG1663; EC 2.7.1.130): L6418_RS05625 (WP_237248493.1, 327 aa)
- KdsA, 3-deoxy-D-manno-octulosonic acid (KDO) 8-phosphate synthase (COG2877; EC 2.5.1.55): L6418_RS05440 (WP_237248456.1, 283 aa)
- KdsB, CMP-2-keto-3-deoxyoctulosonic acid synthetase (COG1212; EC 2.7.7.38): L6418_RS05615 (WP_237248491.1, 255 aa)
- KdtA, 3-deoxy-D-manno-octulosonic-acid transferase (COG1519; EC 2.4.99.12;EC 2.4.99.13): L6418_RS12980 (WP_237247346.1, 438 aa)
- LpxP, Palmitoleoyl-ACP: Kdo2-lipid-IV acyltransferase (COG1560; EC 2.3.1.242): L6418_RS00700 (WP_237247567.1, 286 aa), L6418_RS00705 (WP_237247568.1, 289 aa), L6418_RS00915 (WP_237247609.1, 291 aa)

Pathway or system: Lipid A biosynthesis.
